Organism: Oryza glaberrima. Proteins placed by automatic annotation (unreviewed entries).

Sub-pathway: D-ribose 5-phosphate from D-ribulose 5-phosphate (non-oxidative stage)
Step 1 of 1: ribose-5-phosphate isomerase (EC 5.3.1.6). Genes: LOC127766048 (I1PG32), LOC127769263 (I1PK15), LOC127780799 (I1Q8H7)
  aldehydo-D-ribose 5-phosphate = D-ribulose 5-phosphate [RHEA:14657]

Sub-pathway: D-glyceraldehyde 3-phosphate and beta-D-fructose 6-phosphate from D-ribose 5-phosphate and D-xylulose 5-phosphate (non-oxidative stage)
Step 2 of 3: transaldolase (EC 2.2.1.2). Genes: ORGLA04G0277000 (I1PRF1)
  D-sedoheptulose 7-phosphate + D-glyceraldehyde 3-phosphate = D-erythrose 4-phosphate + beta-D-fructose 6-phosphate [RHEA:17053]

Sub-pathway: D-ribulose 5-phosphate from D-glucose 6-phosphate (oxidative stage)
Step 1 of 3: glucose-6-phosphate dehydrogenase (NADP(+)) (EC 1.1.1.49); glucose-6-phosphate dehydrogenase [NAD(P)(+)] (EC 1.1.1.363). Genes: LOC127764797 (I1P1X2), LOC127766086 (I1PAR6), LOC127769079 (I1PC88), LOC127770347 (I1PME7), LOC127779532 (I1QA00)
  D-glucose 6-phosphate + NADP(+) = 6-phospho-D-glucono-1,5-lactone + NADPH + H(+) [RHEA:15841]
Step 2 of 3: 6-phosphogluconolactonase (EC 3.1.1.31). Genes: LOC127767627 (I1PCA9), LOC127780008 (I1QDP4), ORGLA08G0218700 (I1QL86), LOC127785308 (I1QQL6)
  6-phospho-D-glucono-1,5-lactone + H2O = 6-phospho-D-gluconate + H(+) [RHEA:12556]
Step 3 of 3: phosphogluconate dehydrogenase (NADP(+)-dependent, decarboxylating) (EC 1.1.1.44). Genes: LOC127776762 (I1PYW0), ORGLA11G0117000 (I1R078)
  6-phospho-D-gluconate + NADP(+) = D-ribulose 5-phosphate + CO2 + NADPH [RHEA:10116]

Not placed at a step:
Other members. Genes: LOC127782747 (I1QFR3)

Pathway: pentose phosphate pathway (carbohydrate degradation) in Oryza glaberrima.
